Glutamine biosynthesis in Pseudohalocynthiibacter aestuariivivens RR4-35

Genome GCF_011040495.1 (Alphaproteobacteria); 6 of 6 orthologous groups present.

- GdhA, Glutamate dehydrogenase (COG0334; EC 1.4.1.2;EC 1.4.1.4): G5B38_RS06315 (WP_165193348.1, 476 aa), G5B38_RS08220 (WP_165193964.1, 354 aa)
  L-glutamate + NAD(+) + H2O = 2-oxoglutarate + NH4(+) + NADH + H(+); L-glutamate + NADP(+) + H2O = 2-oxoglutarate + NH4(+) + NADPH + H(+)
- GlnA, Glutamine synthetase (COG0174; EC 6.3.1.2): G5B38_RS00065 (WP_165191832.1, 452 aa), G5B38_RS00075 (WP_165191833.1, 438 aa), G5B38_RS06725 (WP_165193469.1, 472 aa), G5B38_RS07225 (WP_165193642.1, 468 aa), G5B38_RS09645 (WP_165194424.1, 442 aa), G5B38_RS12335 (WP_165195341.1, 451 aa), G5B38_RS13860 (WP_165195864.1, 453 aa)
  L-glutamate + NH4(+) + ATP = L-glutamine + ADP + phosphate + H(+)
- GltB1, Glutamate synthase domain 1 (COG0067; EC 1.4.1.13): G5B38_RS09630 (WP_165194418.1, 309 aa), G5B38_RS12350 (WP_165195347.1, 1510 aa)
  2 L-glutamate + NADP(+) = L-glutamine + 2-oxoglutarate + NADPH + H(+)
- GltB2, Glutamate synthase domain 2 (COG0069; EC 1.4.1.13): G5B38_RS09640 (WP_165194422.1, 447 aa), G5B38_RS11040 (WP_165194865.1, 497 aa), G5B38_RS12350 (WP_165195347.1, 1510 aa)
  2 L-glutamate + NADP(+) = L-glutamine + 2-oxoglutarate + NADPH + H(+)
- GltB3, Glutamate synthase domain 3 (COG0070; EC 1.4.1.13): G5B38_RS09635 (WP_165194420.1, 225 aa), G5B38_RS12350 (WP_165195347.1, 1510 aa)
  2 L-glutamate + NADP(+) = L-glutamine + 2-oxoglutarate + NADPH + H(+)
- GltD, NADPH-dependent glutamate synthase small chain (COG0493; EC 1.4.1.13): G5B38_RS12115 (WP_165195263.1, 675 aa), G5B38_RS12155 (WP_241188088.1, 714 aa), G5B38_RS12370 (WP_206295685.1, 477 aa), G5B38_RS16125 (WP_165196676.1, 443 aa), G5B38_RS17450 (WP_165197158.1, 688 aa), G5B38_RS17505 (WP_165197178.1, 676 aa)
  2 L-glutamate + NADP(+) = L-glutamine + 2-oxoglutarate + NADPH + H(+)
